# Photosynthesis > calvin cycle > ribulose-1,5-bisphosphat carboxylase/oxygenase (RuBisCo) activity > RuBisCo regulation > ATP-dependent activase (RCA)

Organism: Quercus lobata
Source: MapMan bin assignment (PLAZA 5.0)

Genes assigned to this bin (5):
- LOC115953684 (ribulose bisphosphate carboxylase/oxygenase activase, chloroplastic-like)
- LOC115953753 (ribulose bisphosphate carboxylase/oxygenase activase, chloroplastic-like)
- LOC115955389 (ribulose bisphosphate carboxylase/oxygenase activase, chloroplastic)
- QL01p029261
- QL01p036796

Identifier: 1.2.1.3.2
Parent bin: Photosynthesis > calvin cycle > ribulose-1,5-bisphosphat carboxylase/oxygenase (RuBisCo) activity > RuBisCo regulation
